Glutamine biosynthesis in Oxalobacter formigenes HC-1

Genome GCF_002127965.1 (Betaproteobacteria); 6 of 6 orthologous groups present.

- GdhA, Glutamate dehydrogenase (COG0334; EC 1.4.1.2;EC 1.4.1.4): BRW83_RS03395 (WP_005881531.1, 446 aa)
  L-glutamate + NAD(+) + H2O = 2-oxoglutarate + NH4(+) + NADH + H(+); L-glutamate + NADP(+) + H2O = 2-oxoglutarate + NH4(+) + NADPH + H(+)
- GlnA, Glutamine synthetase (COG0174; EC 6.3.1.2): BRW83_RS10335 (WP_005879547.1, 471 aa)
  L-glutamate + NH4(+) + ATP = L-glutamine + ADP + phosphate + H(+)
- GltB1, Glutamate synthase domain 1 (COG0067; EC 1.4.1.13): BRW83_RS03655 (WP_036603105.1, 1561 aa)
  2 L-glutamate + NADP(+) = L-glutamine + 2-oxoglutarate + NADPH + H(+)
- GltB2, Glutamate synthase domain 2 (COG0069; EC 1.4.1.13): BRW83_RS03655 (WP_036603105.1, 1561 aa)
  2 L-glutamate + NADP(+) = L-glutamine + 2-oxoglutarate + NADPH + H(+)
- GltB3, Glutamate synthase domain 3 (COG0070; EC 1.4.1.13): BRW83_RS03655 (WP_036603105.1, 1561 aa)
  2 L-glutamate + NADP(+) = L-glutamine + 2-oxoglutarate + NADPH + H(+)
- GltD, NADPH-dependent glutamate synthase small chain (COG0493; EC 1.4.1.13): BRW83_RS03660 (WP_005881439.1, 484 aa), BRW83_RS08975 (WP_005879953.1, 404 aa), BRW83_RS11335 (WP_005879245.1, 698 aa)
  2 L-glutamate + NADP(+) = L-glutamine + 2-oxoglutarate + NADPH + H(+)
